# Styrene degradation - Flavobacterium oryzicola
KEGG pathway foy00643
Organism: Flavobacterium oryzicola (Prokaryotes > Bacteria > Bacteroidota > Flavobacterium)
The steps and any description are KEGG's general ones. This genome's genes are matched to them by orthology.
Only part of this genome's gene assignments is listed here.
Class: Metabolism > Xenobiotics biodegradation and metabolism

## Reactions
- 4-Fumarylacetoacetate => Fumarate + Acetoacetate. Acetoacetate + Fumarate <=> 4-Fumarylacetoacetate + H2O (R01364, EC 3.7.1.2). Catalysed by fumarylacetoacetase: fahA (PQ463_03520).
